Cell wall organisation > cell wall proteins > expansin activities > alpha-class expansin
Sorghum bicolor, MapMan bin assignment (PLAZA 5.0)

Identifier: 21.4.2.1
Parent bin: Cell wall organisation > cell wall proteins > expansin activities

Genes assigned to this bin (39):
LOC8080374, LOC8080537, LOC8077451, Sobic.004G120000, LOC8067658, LOC8074140, LOC8080536, LOC8057359, LOC8074015, LOC8080383, Sobic.007G166500, LOC8056582, LOC8080381, LOC8074527, LOC8064866, LOC8066109, LOC8064865, LOC8064867, LOC8066882, LOC8077003, LOC8080372, LOC8062868, LOC8066440, LOC8074018, LOC8059326,
LOC8059327, LOC8069204, LOC8072396, LOC8085403, LOC8059325, LOC8057695, LOC8080759, LOC8059324, LOC8080384, LOC8068568, LOC8085750, Sobic.004G121700, LOC8059076, LOC8085463
